Oxidoreductases: acting on superoxide as acceptor (EC 1.15) in the metabolic network seed_Seed158879_1 of Staphylococcus aureus (strain N315)

- superoxide:superoxide oxidoreductase (rxn00206): 2 superoxide + 2 H(+) => H2O2 + O2 [cytoplasm]. Genes: peg.1428 or peg.131. EC 1.15.1.1
